A KEGG organism pathway
Organism: Mucilaginibacter sp. cycad4 (Prokaryotes > Bacteria > Bacteroidota > Mucilaginibacter)
Genes are placed on KEGG's reference pathway by orthology. The organism may not use every step.

Genes
  SNE26_25770: anthranilate synthase component I family protein [K01657; EC 4.1.3.27]
  SNE26_25775: aminodeoxychorismate/anthranilate synthase component II [K01658; EC 4.1.3.27]
  SNE26_13620: ATP-binding cassette domain-containing protein [K02052]
  SNE26_05370: pectate lyase [K01728; EC 4.2.2.2]
  SNE26_12245: long-chain fatty acid--CoA ligase [K01897; EC 6.2.1.3]
  SNE26_14355: long-chain fatty acid--CoA ligase [K01897; EC 6.2.1.3]
  SNE26_07790: glycosyl hydrolase [K01218; EC 3.2.1.78]
  SNE26_16370: glycosyl hydrolase [K01218; EC 3.2.1.78]
  ribD (SNE26_07410): (GenBank) bifunctional diaminohydroxyphosphoribosylaminopyrimidine deaminase/5-amino-6-(5-phosphoribosylamino)uracil reductase RibD [K11752; EC 3.5.4.26, 1.1.1.193]
  SNE26_06395: TolC family protein [K18139]
  SNE26_06445: efflux transporter outer membrane subunit [K18139]
  SNE26_12305: efflux transporter outer membrane subunit [K18139]
  SNE26_24305: efflux transporter outer membrane subunit [K18139]
  SNE26_24470: efflux transporter outer membrane subunit [K18139]
  SNE26_27610: ABC transporter substrate-binding protein [K02035]
  SNE26_29205: ABC transporter permease [K02033]
  SNE26_25055: ABC transporter permease [K02034]
  SNE26_11600: ABC transporter ATP-binding protein [K02031]
  yidC (SNE26_13285): (GenBank) membrane protein insertase YidC [K03217]
  secDF (SNE26_04325): (GenBank) protein translocase subunit SecDF [K12257]
  secE (SNE26_00330): (GenBank) preprotein translocase subunit SecE [K03073]
  secG (SNE26_27475): (GenBank) preprotein translocase subunit SecG [K03075]
  secY (SNE26_28780): (GenBank) preprotein translocase subunit SecY [K03076]
  yajC (SNE26_01275): (GenBank) preprotein translocase subunit YajC [K03210]
  secA (SNE26_28375): (GenBank) preprotein translocase subunit SecA [K03070; EC 7.4.2.8]
  ftsY (SNE26_24745): (GenBank) signal recognition particle-docking protein FtsY [K03110]
  ffh (SNE26_23380): (GenBank) signal recognition particle protein [K03106; EC 3.6.5.4]
  SNE26_28495: phospholipase C, phosphocholine-specific [K01114; EC 3.1.4.3]

Name of this pathway: Quorum sensing - Mucilaginibacter sp. cycad4
KEGG pathway muy02024
Class: Cellular Processes > Cellular community - prokaryotes
